Cysteine Metabolism in Actinopolymorpha alba DSM 45243
Subsystem of EMBL GEMs Actinopolymorpha alba DSM 45243, a genome-scale metabolic model of Actinopolymorpha alba DSM 45243. It holds 7 reactions and 16 genes.
The model file names no subsystems; reactions are grouped by the subsystem or pathway that their identifiers have in BiGG, VMH, KEGG or MetaCyc, so a group may be only a fragment of its pathway.

- Cys-Gly + H2O -> L-Cysteine + Glycine in the cytosol. Alanyl aminopeptidase (cys-gly) (EC 3.4.13.18), encoded by WP_020577297.1 or WP_084678031.1.
- ATP + GTP + H2O + Sulfate -> Adenosine 5'-phosphosulfate + GDP + Phosphate + Diphosphate in the cytosol. Sulfate adenyltransferase (EC 2.7.7.4), encoded by WP_020575533.1 or (WP_020576235.1 and WP_020576236.1).
- Adenosine 5'-phosphosulfate + ATP -> ADP + H+ + 3'-Phosphoadenylyl sulfate in the cytosol. Adenylyl-sulfate kinase (EC 2.7.1.25), encoded by WP_020578999.1 or WP_020579207.1 or (WP_020576235.1 and WP_020576236.1).
- 3'-Phosphoadenylyl sulfate + Reduced thioredoxin -> 2 H+ + Adenosine 3',5'-bisphosphate + Sulfite + Oxidized thioredoxin in the cytosol. Phosphoadenylyl-sulfate reductase (thioredoxin) (EC 1.8.4.8), encoded by WP_020573619.1 or WP_020574061.1 or WP_020574630.1.
- H2O + Adenosine 3',5'-bisphosphate -> AMP + Phosphate in the cytosol. 3',5'-bisphosphate nucleotidase (EC 3.1.3.7), encoded by WP_020573732.1 or WP_084678320.1.
- Acetyl-CoA + L-Serine <-> O-Acetyl-L-serine + CoA in the cytosol. Serine O-acetyltransferase (EC 2.3.1.30), encoded by WP_020573197.1.
- O-Acetyl-L-serine + Hydrogen sulfide -> Acetate + L-Cysteine + H+ in the cytosol. Cysteine synthase (EC 2.5.1.65), encoded by WP_020574003.1 or WP_020579971.1 or WP_026257801.1.